2494701.30 (emmamglass/ProbioticsAndWomensHealth): Lysine degradation
Organism: Enterobacter chengduensis
6 reactions and 7 genes.
The model file names no subsystems; reactions are grouped by the subsystem or pathway that their identifiers have in BiGG, VMH, KEGG or MetaCyc, so a group may be only a fragment of its pathway.
Identifiers like echg:FY206_04825 are KEGG genes, often of other species, which seem to stand in for this genome's matching genes.

- L-Lysine + H+ => Cadaverine + CO2 in the cytosol. Lysine Decarboxylase (EC 4.1.1.18), encoded by echg:FY206_04825.
- L-Lysine <=> L-beta-Lysine in the cytosol. L-Lysine 2,3-aminomutase (EC 5.4.3.2), encoded by tgr:Tgr7_1231.
- 5-Oxopentanoate + H2O + NAD <=> Glutarate + NADH + 2 H+ in the cytosol. glutarate-semialdehyde:NAD+ oxidoreductase (EC 1.2.1.20), encoded by echg:FY206_22070 or echg:FY206_03490.
- NADPH + O2 + L-Lysine => H2O + NADP + N6-Hydroxy-L-lysine in the cytosol. L-lysine 6-monooxygenase (NADPH) (EC 1.14.13.59), encoded by echg:FY206_15845.
- N6-Hydroxy-L-lysine + Acetyl-CoA => N6-Acetyl-N6-hydroxylysine + CoA in the cytosol. Acetyl-CoA:N6-hydroxy-L-lysine 6-acetyltransferase (EC 2.3.1.102), encoded by echg:FY206_15835.
- NAD + Butyryl-CoA <=> NADH + H+ + Crotonyl-CoA in the cytosol. Crotonyl-Coa Reductase (Nad+) (EC 1.3.1.44, 1.3.8.1), encoded by echg:FY206_20085.

Genes: echg:FY206_04825, tgr:Tgr7_1231, echg:FY206_22070, echg:FY206_03490, echg:FY206_15835, echg:FY206_15845, echg:FY206_20085